Urate degradation in Sula dactylatra

Class: Purine metabolism. Proteins placed by automatic annotation (unreviewed entries).

Sub-pathway: (S)-allantoin from urate
Step 1 of 3: factor independent urate hydroxylase (EC 1.7.3.3). Genes: Uox (SULDAC_R05454, A0A851AEJ6)
  urate + O2 + H2O = 5-hydroxyisourate + H2O2 [RHEA:21368]
